Lipoprotein biosynthesis (diacylglyceryl transfer) in Aneurinibacillus aneurinilyticus ATCC 12856

Class: Protein modification. Proteins placed by automatic annotation (unreviewed entries).

Member: phosphatidylglycerol--prolipoprotein diacylglyceryl transferase (EC 2.5.1.145). Genes: lgt (HMPREF0083_06008, U1Y0H9)
  L-cysteinyl-[prolipoprotein] + a 1,2-diacyl-sn-glycero-3-phospho-(1'-sn-glycerol) = an S-1,2-diacyl-sn-glyceryl-L-cysteinyl-[prolipoprotein] + sn-glycerol 1-phosphate + H(+) [RHEA:56712]
